Amino acid metabolism > biosynthesis > aspartate family > aspartate-derived amino acids > methionine > salvage pathway > methylthioadenosine nucleosidase (MTN)
Setaria italica, MapMan bin assignment (PLAZA 5.0)

Identifier: 4.1.2.2.6.4.1
Parent bin: Amino acid metabolism > biosynthesis > aspartate family > aspartate-derived amino acids > methionine > salvage pathway

Genes assigned to this bin (1):
- Seita.4G008300
